Organism: Janthinobacterium agaricidamnosum NBRC 102515 = DSM 9628. Proteins placed by automatic annotation (unreviewed entries).

Member: 6-carboxytetrahydropterin synthase (EC 4.1.2.50). Genes: queD (GJA_2675, W0V5Z4)
  7,8-dihydroneopterin 3'-triphosphate + H2O = 6-carboxy-5,6,7,8-tetrahydropterin + triphosphate + acetaldehyde + 2 H(+) [RHEA:27966]
Member: 7-carboxy-7-deazaguanine synthase (EC 4.3.99.3). Genes: nrdG (GJA_2676, W0V7R4)
  6-carboxy-5,6,7,8-tetrahydropterin + H(+) = 7-carboxy-7-carbaguanine + NH4(+) [RHEA:27974]
Member: 7-cyano-7-deazaguanine synthase (EC 6.3.4.20). Genes: queC (GJA_4777, W0VBX0)
  7-carboxy-7-carbaguanine + NH4(+) + 2 ATP = 7-cyano-7-carbaguanine + 2 AMP + 2 diphosphate + 2 H(+) [RHEA:27982]

Pathway: 7-cyano-7-deazaguanine biosynthesis (purine metabolism) in Janthinobacterium agaricidamnosum NBRC 102515 = DSM 9628.
